Organism: Trinickia dinghuensis. Proteins placed by automatic annotation (unreviewed entries).

Other members. Genes: shc (DWV00_03095, A0A3D8K6Z6)

Pathway: hopanoid biosynthesis (secondary metabolite biosynthesis) in Trinickia dinghuensis.
